Organism: Ureibacillus chungkukjangi. Proteins placed by automatic annotation (unreviewed entries).

Sub-pathway: phosphatidylglycerol from CDP-diacylglycerol
Step 1 of 2: CDP-diacylglycerol--glycerol-3-phosphate 1-phosphatidyltransferase (EC 2.7.8.5). Genes: BJ095_12048 (A0A318TIS3)
  a CDP-1,2-diacyl-sn-glycerol + sn-glycerol 3-phosphate = a 1,2-diacyl-sn-glycero-3-phospho-(1'-sn-glycero-3'-phosphate) + CMP + H(+) [RHEA:12593]

Pathway: phosphatidylglycerol biosynthesis (phospholipid metabolism) in Ureibacillus chungkukjangi.
